Lipid metabolism > lipid degradation > phospholipase activities > phospholipase D activities > phospholipase D (PLD-zeta)
Actinidia chinensis, MapMan bin assignment (PLAZA 5.0)

Identifier: 5.7.2.4.5
Parent bin: Lipid metabolism > lipid degradation > phospholipase activities > phospholipase D activities

Genes assigned to this bin (3):
- Actinidia18634
- Actinidia35542
- Actinidia40304
